Cell cycle organisation > organellar DNA replication > DNA recombination
Schrenkiella parvula, MapMan bin assignment (PLAZA 5.0)

Identifier: 13.5.7
Parent bin: Cell cycle organisation > organellar DNA replication
Child terms with annotated genes: Cell cycle organisation > organellar DNA replication > DNA recombination > recombination mediator (Whirly) (3); Cell cycle organisation > organellar DNA replication > DNA recombination > recombination mediator (RAD52) (2); Cell cycle organisation > organellar DNA replication > DNA recombination > Holliday junction resolvase (MOC1) (1)

Cell cycle organisation > organellar DNA replication > DNA recombination > recombination mediator (Whirly) (3):
- Sp2g13850
- Sp5g26460
- Sp1g12780

Cell cycle organisation > organellar DNA replication > DNA recombination > recombination mediator (RAD52) (2):
- Sp2g18370
- Sp5g26480

Cell cycle organisation > organellar DNA replication > DNA recombination > Holliday junction resolvase (MOC1) (1):
Sp4g08630
